Purine nucleoside salvage in Octadecabacter temperatus

Class: Purine metabolism. Proteins placed by automatic annotation (unreviewed entries).

Other members. Genes: punA (OSB_04980, A0A0K0Y2D5)
